Organism: Homo sapiens
Evidence: text mining, prediction, high-throughput screens or automatic expansion of pathway diagrams; not curated as such by hand

Text-mined or predicted regulation:
Transcription factors without a cited paper, each regulates transcription of [this gene product]: CTCF, FOXA1, GATA2, GATA3, MITF, STAT1 [PAZAR, DoRothEA confidence D]; SOX10 [ReMap, DoRothEA confidence D]

Target: MYOZ2
Identifier: Q9NPC6
Protein name: Myozenin-2